Nucleotide Metabolism in Azorhizobium doebereinerae UFLA1 100
Subsystem of EMBL GEMs Azorhizobium doebereinerae UFLA1 100, a genome-scale metabolic model of Azorhizobium doebereinerae UFLA1 100. It holds 3 reactions and 3 genes.
The model file names no subsystems; reactions are grouped by the subsystem or pathway that their identifiers have in BiGG, VMH, KEGG or MetaCyc, so a group may be only a fragment of its pathway.

1. Adenylate kinase (Inorganic triphosphate) (ADK2), EC 2.7.4.3
   AMP + Inorganic triphosphate <-> ADP + Diphosphate  (cytosol)
   Genes: WP_029006286.1

2. CTP synthase  NH3 (CTPS1), EC 6.3.4.2
   ATP + Ammonium + UTP -> ADP + CTP + 2 H+ + Phosphate  (cytosol)
   Genes: WP_029005165.1

3. 5-Methylcytosine aminohydrolase (MCSNAH), EC 3.5.4.1
   H+ + H2O + 5-Methylcytosine <-> Ammonium + Thymine  (cytosol)
   Genes: WP_029004484.1